Pathway: Vibrio cholerae infection - Aeromonas sp. 2692-1
KEGG pathway aej05110
Organism: Aeromonas sp. 2692-1 (Prokaryotes > Bacteria > other Gammaproteobacteria > Aeromonas)
Genes are placed on KEGG's reference pathway by orthology. The organism may not use every step.
Class: Human Diseases > Infectious disease: bacterial

Interactions and regulation (reference wiring, genes placed by orthology)
- E5E97_12655 [hlyA] activates Cl- by phosphorylation.

Genes
- E5E97_08830: hemagglutinin [K08604; EC 3.4.24.25]
- E5E97_12655: hemolysin [K10948]
- rtxA (E5E97_11450): MARTX multifunctional-autoprocessing repeats-in-toxin holotoxin RtxA [K10953]
- E5E97_16085: zona occludens toxin [K10954]
- E5E97_16140: zona occludens toxin [K10954]
- E5E97_16195: zona occludens toxin [K10954]
- gbpA (E5E97_07325): N-acetylglucosamine-binding protein A [K21712]
